Organism: Raphanus sativus
Source: PlantRegMap
Method: promoter motif matches that lie in conserved elements or pass the FunTFBS conservation filter

Targets with a functional binding site (FunTFBS) (51):
Rsa1.0_00844.1_g00004.1, Rsa1.0_01867.1_g00007.1, Rsa1.0_02531.1_g00001.1, Rsa1.0_01996.1_g00001.1, Rsa1.0_06939.1_g00001.1, Rsa1.0_00845.1_g00011.1, Rsa1.0_00348.1_g00009.1, Rsa1.0_01083.1_g00006.1, Rsa1.0_00099.1_g00018.1, Rsa1.0_01591.1_g00006.1, Rsa1.0_00123.1_g00077.1, Rsa1.0_00918.1_g00007.1, Rsa1.0_00035.1_g00020.1, Rsa1.0_02341.1_g00001.1, Rsa1.0_02057.1_g00005.1, Rsa1.0_00180.1_g00019.1, Rsa1.0_01939.1_g00005.1, Rsa1.0_01286.1_g00002.1, Rsa1.0_00911.1_g00003.1, Rsa1.0_00650.1_g00006.1, Rsa1.0_00541.1_g00017.1, Rsa1.0_05799.1_g00002.1, Rsa1.0_06735.1_g00001.1, Rsa1.0_00653.1_g00012.1, Rsa1.0_02377.1_g00007.1,
Rsa1.0_03945.1_g00001.1, Rsa1.0_01817.1_g00002.1, Rsa1.0_01996.1_g00002.1, Rsa1.0_00307.1_g00002.1, Rsa1.0_00063.1_g00032.1, Rsa1.0_04233.1_g00003.1, Rsa1.0_00034.1_g00043.1, Rsa1.0_03339.1_g00002.1, Rsa1.0_00902.1_g00011.1, Rsa1.0_00866.1_g00004.1, Rsa1.0_00282.1_g00002.1, Rsa1.0_01867.1_g00008.1, Rsa1.0_03438.1_g00004.1, Rsa1.0_01963.1_g00005.1, Rsa1.0_00189.1_g00009.1, Rsa1.0_03462.1_g00003.1, Rsa1.0_04285.1_g00001.1, Rsa1.0_00554.1_g00009.1, Rsa1.0_01456.1_g00007.1, Rsa1.0_00366.1_g00009.1, Rsa1.0_00096.1_g00022.1, Rsa1.0_01914.1_g00004.1, Rsa1.0_04268.1_g00001.1, Rsa1.0_01774.1_g00004.1, Rsa1.0_01874.1_g00004.1,
Rsa1.0_01602.1_g00001.1

Targets with a motif in a conserved element (255):
Rsa1.0_01729.1_g00012.1, Rsa1.0_00233.1_g00017.1, Rsa1.0_04427.1_g00001.1, Rsa1.0_00618.1_g00014.1, Rsa1.0_00223.1_g00017.1, Rsa1.0_00301.1_g00030.1, Rsa1.0_04835.1_g00003.1, Rsa1.0_01947.1_g00004.1, Rsa1.0_02086.1_g00002.1, Rsa1.0_00377.1_g00004.1, Rsa1.0_02768.1_g00003.1, Rsa1.0_00102.1_g00010.1, Rsa1.0_04806.1_g00002.1, Rsa1.0_02785.1_g00003.1, Rsa1.0_01913.1_g00002.1, Rsa1.0_04039.1_g00005.1, Rsa1.0_00031.1_g00023.1, Rsa1.0_00200.1_g00014.1, Rsa1.0_00391.1_g00017.1, Rsa1.0_05700.1_g00002.1, Rsa1.0_00228.1_g00012.1, Rsa1.0_01936.1_g00004.1, Rsa1.0_04974.1_g00002.1, Rsa1.0_00664.1_g00010.1, Rsa1.0_00533.1_g00014.1,
Rsa1.0_00596.1_g00007.1, Rsa1.0_00123.1_g00034.1, Rsa1.0_02529.1_g00001.1, Rsa1.0_00318.1_g00004.1, Rsa1.0_00247.1_g00003.1, Rsa1.0_00824.1_g00010.1, Rsa1.0_01526.1_g00008.1, Rsa1.0_00201.1_g00018.1, Rsa1.0_00197.1_g00017.1, Rsa1.0_02846.1_g00004.1, Rsa1.0_02657.1_g00004.1, Rsa1.0_00621.1_g00008.1, Rsa1.0_01015.1_g00002.1, Rsa1.0_00390.1_g00013.1, Rsa1.0_03605.1_g00001.1, Rsa1.0_00037.1_g00007.1, Rsa1.0_00825.1_g00015.1, Rsa1.0_00837.1_g00004.1, Rsa1.0_00423.1_g00005.1, Rsa1.0_01977.1_g00007.1, Rsa1.0_03188.1_g00006.1, Rsa1.0_00977.1_g00002.1, Rsa1.0_02969.1_g00003.1, Rsa1.0_00915.1_g00016.1, Rsa1.0_01267.1_g00006.1,
Rsa1.0_01955.1_g00009.1, Rsa1.0_03584.1_g00002.1, Rsa1.0_00339.1_g00006.1, Rsa1.0_00597.1_g00001.1, Rsa1.0_01058.1_g00010.1, Rsa1.0_00552.1_g00012.1, Rsa1.0_02171.1_g00009.1, Rsa1.0_01149.1_g00018.1, Rsa1.0_01394.1_g00001.1, Rsa1.0_00045.1_g00045.1, Rsa1.0_01104.1_g00030.1, Rsa1.0_01206.1_g00008.1, Rsa1.0_00169.1_g00003.1, Rsa1.0_02206.1_g00007.1, Rsa1.0_00447.1_g00001.1, Rsa1.0_00821.1_g00010.1, Rsa1.0_02398.1_g00007.1, Rsa1.0_00628.1_g00025.1, Rsa1.0_00367.1_g00003.1, Rsa1.0_00910.1_g00013.1, Rsa1.0_00415.1_g00009.1, Rsa1.0_00707.1_g00007.1, Rsa1.0_00099.1_g00006.1, Rsa1.0_02673.1_g00004.1, Rsa1.0_01751.1_g00003.1,
Rsa1.0_06021.1_g00003.1, Rsa1.0_00693.1_g00013.1, Rsa1.0_00166.1_g00019.1, Rsa1.0_00339.1_g00030.1, Rsa1.0_06058.1_g00001.1, Rsa1.0_00082.1_g00008.1, Rsa1.0_03288.1_g00002.1, Rsa1.0_04219.1_g00003.1, Rsa1.0_03051.1_g00006.1, Rsa1.0_02216.1_g00003.1, Rsa1.0_01091.1_g00010.1, Rsa1.0_00344.1_g00020.1, Rsa1.0_00200.1_g00023.1, Rsa1.0_00098.1_g00029.1, Rsa1.0_01719.1_g00007.1, Rsa1.0_00228.1_g00008.1, Rsa1.0_02808.1_g00002.1, Rsa1.0_00096.1_g00024.1, Rsa1.0_04653.1_g00004.1, Rsa1.0_00086.1_g00011.1, Rsa1.0_00726.1_g00003.1, Rsa1.0_02428.1_g00004.1, Rsa1.0_04784.1_g00001.1, Rsa1.0_03332.1_g00003.1, Rsa1.0_00098.1_g00021.1,
Rsa1.0_01422.1_g00013.1, Rsa1.0_02554.1_g00004.1, Rsa1.0_00029.1_g00007.1, Rsa1.0_01180.1_g00009.1, Rsa1.0_00284.1_g00028.1, Rsa1.0_00065.1_g00065.1, Rsa1.0_01473.1_g00005.1, Rsa1.0_04181.1_g00004.1, Rsa1.0_00188.1_g00016.1, Rsa1.0_00771.1_g00014.1, Rsa1.0_00599.1_g00014.1, Rsa1.0_00027.1_g00056.1, Rsa1.0_00399.1_g00016.1, Rsa1.0_02111.1_g00002.1, Rsa1.0_01099.1_g00002.1, Rsa1.0_01310.1_g00004.1, Rsa1.0_02663.1_g00003.1, Rsa1.0_01752.1_g00006.1, Rsa1.0_01685.1_g00007.1, Rsa1.0_00087.1_g00107.1, Rsa1.0_00223.1_g00016.1, Rsa1.0_03517.1_g00002.1, Rsa1.0_01740.1_g00002.1, Rsa1.0_01566.1_g00005.1, Rsa1.0_00533.1_g00013.1,
Rsa1.0_00297.1_g00012.1, Rsa1.0_05139.1_g00001.1, Rsa1.0_05954.1_g00002.1, Rsa1.0_04411.1_g00006.1, Rsa1.0_00038.1_g00017.1, Rsa1.0_06206.1_g00001.1, Rsa1.0_01049.1_g00002.1, Rsa1.0_01220.1_g00016.1, Rsa1.0_01938.1_g00002.1, Rsa1.0_00017.1_g00084.1, Rsa1.0_00022.1_g00014.1, Rsa1.0_00104.1_g00005.1, Rsa1.0_02573.1_g00007.1, Rsa1.0_03437.1_g00001.1, Rsa1.0_00726.1_g00005.1, Rsa1.0_04321.1_g00002.1, Rsa1.0_00309.1_g00008.1, Rsa1.0_00496.1_g00008.1, Rsa1.0_01464.1_g00002.1, Rsa1.0_01147.1_g00001.1, Rsa1.0_00899.1_g00003.1, Rsa1.0_00018.1_g00057.1, Rsa1.0_00954.1_g00002.1, Rsa1.0_03689.1_g00003.1, Rsa1.0_00545.1_g00002.1,
Rsa1.0_01078.1_g00008.1, Rsa1.0_01425.1_g00009.1, Rsa1.0_02398.1_g00008.1, Rsa1.0_00824.1_g00011.1, Rsa1.0_00343.1_g00002.1, Rsa1.0_00155.1_g00006.1, Rsa1.0_02494.1_g00001.1, Rsa1.0_00326.1_g00026.1, Rsa1.0_00645.1_g00015.1, Rsa1.0_00728.1_g00008.1, Rsa1.0_04198.1_g00003.1, Rsa1.0_00248.1_g00013.1, Rsa1.0_00394.1_g00009.1, Rsa1.0_00713.1_g00012.1, Rsa1.0_01175.1_g00006.1, Rsa1.0_00977.1_g00003.1, Rsa1.0_02738.1_g00001.1, Rsa1.0_00038.1_g00005.1, Rsa1.0_00110.1_g00013.1, Rsa1.0_00008.1_g00027.1, Rsa1.0_04400.1_g00003.1, Rsa1.0_03828.1_g00001.1, Rsa1.0_02768.1_g00002.1, Rsa1.0_01312.1_g00002.1, Rsa1.0_00339.1_g00007.1,
Rsa1.0_00730.1_g00011.1, Rsa1.0_02064.1_g00010.1, Rsa1.0_00326.1_g00025.1, Rsa1.0_05909.1_g00002.1, Rsa1.0_02295.1_g00001.1, Rsa1.0_02346.1_g00007.1, Rsa1.0_06885.1_g00001.1, Rsa1.0_01492.1_g00001.1, Rsa1.0_01873.1_g00001.1, Rsa1.0_04915.1_g00002.1, Rsa1.0_01220.1_g00017.1, Rsa1.0_00005.1_g00052.1, Rsa1.0_00395.1_g00010.1, Rsa1.0_01783.1_g00003.1, Rsa1.0_00408.1_g00018.1, Rsa1.0_01306.1_g00002.1, Rsa1.0_00038.1_g00030.1, Rsa1.0_01789.1_g00001.1, Rsa1.0_05082.1_g00003.1, Rsa1.0_02873.1_g00004.1, Rsa1.0_01811.1_g00004.1, Rsa1.0_01102.1_g00004.1, Rsa1.0_00042.1_g00010.1, Rsa1.0_00022.1_g00015.1, Rsa1.0_01180.1_g00008.1,
Rsa1.0_01149.1_g00019.1, Rsa1.0_04854.1_g00005.1, Rsa1.0_02853.1_g00007.1, Rsa1.0_02276.1_g00005.1, Rsa1.0_00639.1_g00005.1, Rsa1.0_00098.1_g00022.1, Rsa1.0_00986.1_g00007.1, Rsa1.0_00105.1_g00033.1, Rsa1.0_00032.1_g00004.1, Rsa1.0_02423.1_g00005.1, Rsa1.0_00218.1_g00011.1, Rsa1.0_02092.1_g00005.1, Rsa1.0_06123.1_g00002.1, Rsa1.0_02176.1_g00006.1, Rsa1.0_02902.1_g00004.1, Rsa1.0_00263.1_g00001.1, Rsa1.0_00123.1_g00062.1, Rsa1.0_00065.1_g00071.1, Rsa1.0_00720.1_g00013.1, Rsa1.0_00552.1_g00002.1, Rsa1.0_00407.1_g00008.1, Rsa1.0_00016.1_g00022.1, Rsa1.0_05942.1_g00002.1, Rsa1.0_00211.1_g00035.1, Rsa1.0_01859.1_g00002.1,
Rsa1.0_02092.1_g00004.1, Rsa1.0_00205.1_g00045.1, Rsa1.0_00733.1_g00008.1, Rsa1.0_00065.1_g00039.1, Rsa1.0_03934.1_g00001.1, Rsa1.0_02089.1_g00009.1, Rsa1.0_02650.1_g00002.1, Rsa1.0_04854.1_g00003.1, Rsa1.0_02500.1_g00008.1, Rsa1.0_00115.1_g00007.1, Rsa1.0_00609.1_g00008.1, Rsa1.0_06288.1_g00004.1, Rsa1.0_00128.1_g00015.1, Rsa1.0_00621.1_g00013.1, Rsa1.0_00407.1_g00021.1, Rsa1.0_04641.1_g00003.1, Rsa1.0_03723.1_g00001.1, Rsa1.0_01141.1_g00003.1, Rsa1.0_03766.1_g00001.1, Rsa1.0_04886.1_g00002.1, Rsa1.0_00524.1_g00017.1, Rsa1.0_00588.1_g00009.1, Rsa1.0_00188.1_g00009.1, Rsa1.0_00766.1_g00007.1, Rsa1.0_00102.1_g00009.1,
Rsa1.0_01360.1_g00010.1, Rsa1.0_01991.1_g00005.1, Rsa1.0_00899.1_g00007.1, Rsa1.0_01819.1_g00002.1, Rsa1.0_00019.1_g00076.1

Regulon: Rsa1.0_01783.1_g00003.1 targets
